L-valine biosynthesis in Lacicoccus qingdaonensis

Class: Amino-acid biosynthesis. Proteins placed by automatic annotation (unreviewed entries).

Sub-pathway: L-valine from pyruvate
Step 1 of 4: acetolactate synthase (EC 2.2.1.6). Genes: SAMN05216216_10137 (A0A1G8ZXL1), SAMN05216216_10138 (A0A1G8ZZY8)
  2 pyruvate + H(+) = (2S)-2-acetolactate + CO2 [RHEA:25249]
Step 2 of 4: ketol-acid reductoisomerase (NADP(+)) (EC 1.1.1.86); ketol-acid reductoisomerase [NAD(P)(+)] (EC 1.1.1.383). Genes: ilvC (SAMN05216216_10139, A0A1G8ZXT7)
  (2R)-2,3-dihydroxy-3-methylbutanoate + NADP(+) = (2S)-2-acetolactate + NADPH + H(+) [RHEA:22068]
  (2R,3R)-2,3-dihydroxy-3-methylpentanoate + NADP(+) = (S)-2-ethyl-2-hydroxy-3-oxobutanoate + NADPH + H(+) [RHEA:13493]
Step 3 of 4: dihydroxy-acid dehydratase (EC 4.2.1.9). Genes: ilvD (SAMN05216216_10136, A0A1G8ZXI3)
  (2R,3R)-2,3-dihydroxy-3-methylpentanoate = (S)-3-methyl-2-oxopentanoate + H2O [RHEA:27694]
  (2R)-2,3-dihydroxy-3-methylbutanoate = 3-methyl-2-oxobutanoate + H2O [RHEA:24809]
Step 4 of 4: branched-chain-amino-acid transaminase (EC 2.6.1.42). Genes: SAMN05216216_105117 (A0A1G9DAV1)
  L-valine + 2-oxoglutarate = 3-methyl-2-oxobutanoate + L-glutamate [RHEA:24813]
  L-leucine + 2-oxoglutarate = 4-methyl-2-oxopentanoate + L-glutamate [RHEA:18321]
  L-isoleucine + 2-oxoglutarate = (S)-3-methyl-2-oxopentanoate + L-glutamate [RHEA:24801]
